Oxidative phosphorylation in Helcobacillus massiliensis

Class: Energy metabolism. Proteins placed by automatic annotation (unreviewed entries).

Member: cytochrome-c oxidase (EC 7.1.1.9). Genes: FHX50_000512 (A0A839QPL4)
  4 Fe(II)-[cytochrome c] + O2 + 8 H(+)(in) = 4 Fe(III)-[cytochrome c] + 2 H2O + 4 H(+)(out) [RHEA:11436]
